Carbohydrate-active enzymes of one genome, by CAZy family (locus or protein name [GenBank protein]).
Glycoside Hydrolases (GH) in 7 proteins; GlycosylTransferases (GT) in 8 proteins; Carbohydrate Esterases (CE) in 1 proteins; Carbohydrate-Binding Modules (CBM) in 3 proteins

GH3 (2): VSW52_03200 [XWT94229.1]; VSW52_00100 [XWT93661.1]
GH23 (1): VSW52_01380 [XWT94452.1]
GH63 (1): VSW52_01965 [XWT94011.1]
GH77 (1): VSW52_00895 (MalQ) [XWT93809.1]
GH170 (1): VSW52_04425 [XWT94499.1]
GHnc (1): VSW52_02715 [XWT94146.1]
GT2 (2): VSW52_01035 [XWT93835.1]; VSW52_02940 [XWT94185.1]
GT4 (1): VSW52_02335 [XWT94078.1]
GT28 (1): VSW52_03955 (MurG) [XWT94366.1]
GT51 (1): VSW52_03780 [XWT94335.1]
GT119 (2): VSW52_03715 (RodA) [XWT94322.1]; VSW52_01595 (FtsW) [XWT94454.1]
GTnc (1): VSW52_03440 [XWT94273.1]
CE9 (1): VSW52_00820 (NagA) [XWT93794.1]
CBM50 (1): VSW52_03930 [XWT94361.1]
CBM50+CBM50 (1): VSW52_01395 [XWT93900.1]
CBM50+CBM50+CBM50+CBM50+CBM50 (1): VSW52_03230 [XWT94234.1]

Together, these records describe Borreliella burgdorferi BL131.